Dmrt3
Organism: Mus musculus (translated from human by orthology)
Evidence: text mining, prediction, high-throughput screens or automatic expansion of pathway diagrams; not curated as such by hand
Identifier: Q80WT2
Protein name: Doublesex- and mab-3-related transcription factor 3

Text-mined or predicted regulation:
- Transcription factors without a cited paper, each regulates transcription of Dmrt3: Ctbp2, Suz12 [ENCODE-proximal]; Ctcf, E2f1, Foxa1, Tfap2c [PAZAR, DoRothEA confidence D]; Setdb1, Six2 [ReMap, DoRothEA confidence D]